Membrane Lipid Metabolism in Mycobacterium fallax DSM 44179
Subsystem of EMBL GEMs Mycobacterium fallax DSM 44179, a genome-scale metabolic model of Mycobacterium fallax DSM 44179. It holds 45 reactions and 34 genes.
The model file names no subsystems; reactions are grouped by the subsystem or pathway that their identifiers have in BiGG, VMH, KEGG or MetaCyc, so a group may be only a fragment of its pathway.

- 3-Oxooctadecanoyl-CoA + CoA <=> Acetyl-CoA + Palmitoyl-CoA (n-C16:0CoA) in the cytosol. Acetyl-CoA acyltransferase (hexadecanoyl-CoA), (r), encoded by WP_085093427.1 or WP_085097306.1 or WP_085099881.1 or WP_085101054.1.
- 2 Acetyl-CoA <=> Acetoacetyl-CoA + CoA in the cytosol. Acetyl-CoA C-acetyltransferase (EC 2.3.1.9), encoded by WP_085092683.1 or WP_085093051.1 or WP_085093427.1 or WP_085093845.1 or WP_085094143.1 or WP_085097262.1 or WP_085097306.1 or WP_085099881.1 or WP_085101054.1.
- Acetoacetyl-CoA + H+ + NADH <=> (S)-3-Hydroxybutanoyl-CoA + NAD+ in the cytosol. 3-hydroxyacyl-CoA dehydrogenase (acetoacetyl-CoA) (EC 1.1.1.35), encoded by WP_085099035.1.
- (S)-3-Hydroxybutanoyl-CoA <=> Crotonoyl-CoA + H2O in the cytosol. 3-hydroxyacyl-CoA dehydratase (3-hydroxybutanoyl-CoA) (EC 4.2.1.55), encoded by WP_011895438.1 or WP_085092680.1 or WP_085093401.1 or WP_085097001.1 or WP_085097246.1 or WP_085098542.1 or WP_085098917.1 or WP_085099534.1.
- Butanoyl-CoA + FAD <=> Crotonoyl-CoA + FADH2 in the cytosol. Acyl-CoA dehydrogenase (butanoyl-CoA) (EC 1.3.99.3), encoded by WP_085096336.1 or WP_085096467.1 or WP_085096901.1 or WP_085097312.1 or WP_085097834.1 or WP_085099554.1 or WP_085099557.1 or WP_085101100.1.
- (S)-3-Hydroxybutanoyl-CoA + NAD+ => Acetoacetyl-CoA + H+ + NADH in the cytosol. 3-hydroxyacyl-CoA dehydrogenase (acetoacetyl-CoA) (EC 1.1.1.35), encoded by WP_085096898.1.
- Acetoacetyl-CoA + CoA => 2 Acetyl-CoA in the cytosol. 3-ketoacyl-CoA thiolase (EC 2.3.1.9), encoded by WP_085093427.1 or WP_085097306.1.
- Acetyl-CoA + Butanoyl-CoA <=> 3-Oxohexanoyl-CoA + CoA in the cytosol. Acetyl-CoA C-acyltransferase (butanoyl-CoA) (r) (EC 2.3.1.9), encoded by WP_085092683.1 or WP_085093427.1 or WP_085097306.1 or WP_085099881.1 or WP_085101054.1.
- 3-Oxohexanoyl-CoA + H+ + NADH <=> (S)-3-Hydroxyhexanoyl-CoA + NAD+ in the cytosol. 3-hydroxyacyl-CoA dehydrogenase (3-oxohexanoyl-CoA) (EC 1.1.1.35), encoded by WP_085099035.1.
- (S)-3-Hydroxyhexanoyl-CoA <=> H2O + Trans-Hex-2-enoyl-CoA in the cytosol. 3-hydroxyacyl-CoA dehydratase (3-hydroxyhexanoyl-CoA) (EC 4.2.1.74), encoded by WP_011895438.1 or WP_085092680.1 or WP_085093401.1 or WP_085097246.1 or WP_085098542.1 or WP_085098917.1 or WP_085099534.1 or WP_085101076.1.
- FAD + Hexanoyl-CoA (n-C6:0CoA) <=> FADH2 + Trans-Hex-2-enoyl-CoA in the cytosol. Acyl-CoA dehydrogenase (hexanoyl-CoA) (EC 1.3.99.3), encoded by WP_085096336.1 or WP_085096467.1 or WP_085096901.1 or WP_085097312.1 or WP_085097834.1 or WP_085099554.1 or WP_085099557.1 or WP_085101100.1.
- (S)-3-Hydroxyhexanoyl-CoA + NAD+ => 3-Oxohexanoyl-CoA + H+ + NADH in the cytosol. 3-hydroxyacyl-CoA dehydrogenase (3-oxohexanoyl-CoA) (EC 1.1.1.35), encoded by WP_085096898.1.
- Acetyl-CoA + Hexanoyl-CoA (n-C6:0CoA) <=> 3-Oxooctanoyl-CoA + CoA in the cytosol. Acetyl-CoA C-acyltransferase (hexanoyl-CoA) (r) (EC 2.3.1.9), encoded by WP_085092683.1 or WP_085093427.1 or WP_085097306.1 or WP_085099881.1 or WP_085101054.1.
- 3-Oxooctanoyl-CoA + H+ + NADH <=> (S)-3-Hydroxyoctanoyl-CoA + NAD+ in the cytosol. 3-hydroxyacyl-CoA dehydrogenase (3-oxooctanoyl-CoA) (EC 1.1.1.35), encoded by WP_085099035.1.
- (S)-3-Hydroxyoctanoyl-CoA <=> H2O + Trans-Oct-2-enoyl-CoA in the cytosol. 3-hydroxyacyl-CoA dehydratase (3-hydroxyoctanoyl-CoA) (EC 4.2.1.74), encoded by WP_011895438.1 or WP_085092680.1 or WP_085093401.1 or WP_085097246.1 or WP_085098542.1 or WP_085098917.1 or WP_085099534.1 or WP_085101076.1.
- FAD + Octanoyl-CoA (n-C8:0CoA) <=> FADH2 + Trans-Oct-2-enoyl-CoA in the cytosol. Acyl-CoA dehydrogenase (octanoyl-CoA) (EC 1.3.99.3), encoded by WP_085096336.1 or WP_085096901.1 or WP_085097312.1 or WP_085097834.1 or WP_085099554.1 or WP_085099557.1 or WP_085101100.1.
- (S)-3-Hydroxyoctanoyl-CoA + NAD+ => 3-Oxooctanoyl-CoA + H+ + NADH in the cytosol. 3-hydroxyacyl-CoA dehydrogenase (3-oxooctanoyl-CoA) (EC 1.1.1.35), encoded by WP_085096898.1.
- Acetyl-CoA + Octanoyl-CoA (n-C8:0CoA) <=> 3-Oxodecanoyl-CoA + CoA in the cytosol. Acetyl-CoA C-acyltransferase (octanoyl-CoA) (r) (EC 2.3.1.9), encoded by WP_085092683.1 or WP_085093427.1 or WP_085097306.1 or WP_085099881.1 or WP_085101054.1.
- 3-Oxodecanoyl-CoA + H+ + NADH <=> (S)-3-Hydroxydecanoyl-CoA + NAD+ in the cytosol. 3-hydroxyacyl-CoA dehydrogenase (3-oxodecanoyl-CoA) (EC 1.1.1.35), encoded by WP_085099035.1.
- (S)-3-Hydroxydecanoyl-CoA <=> Trans-Dec-2-enoyl-CoA + H2O in the cytosol. 3-hydroxyacyl-CoA dehydratase (3-hydroxydecanoyl-CoA) (EC 4.2.1.74), encoded by WP_011895438.1 or WP_085092680.1 or WP_085093401.1 or WP_085097246.1 or WP_085098542.1 or WP_085098917.1 or WP_085099534.1 or WP_085101076.1.
- Decanoyl-CoA (n-C10:0CoA) + FAD <=> Trans-Dec-2-enoyl-CoA + FADH2 in the cytosol. Acyl-CoA dehydrogenase (decanoyl-CoA) (EC 1.3.99.3), encoded by WP_085096336.1 or WP_085096901.1 or WP_085097312.1 or WP_085097834.1 or WP_085099554.1 or WP_085099557.1 or WP_085101100.1.
- (S)-3-Hydroxydecanoyl-CoA + NAD+ => 3-Oxodecanoyl-CoA + H+ + NADH in the cytosol. 3-hydroxyacyl-CoA dehydrogenase (3-oxodecanoyl-CoA) (EC 1.1.1.35), encoded by WP_085096898.1.
- Acetyl-CoA + Dodecanoyl-CoA (n-C12:0CoA) <=> 3-Oxotetradecanoyl-CoA + CoA in the cytosol. Acetyl-CoA C-acyltransferase (dodecanoyl-CoA) (r) (EC 2.3.1.9), encoded by WP_085092683.1 or WP_085093427.1 or WP_085097306.1 or WP_085099881.1 or WP_085101054.1.
- 3-Oxotetradecanoyl-CoA + H+ + NADH <=> (S)-3-Hydroxytetradecanoyl-CoA + NAD+ in the cytosol. 3-hydroxyacyl-CoA dehydrogenase (3-oxotetradecanoyl-CoA) (EC 1.1.1.35), encoded by WP_085099035.1.
- (S)-3-Hydroxytetradecanoyl-CoA <=> H2O + Trans-Tetradec-2-enoyl-CoA in the cytosol. 3-hydroxyacyl-CoA dehydratase (3-hydroxytetradecanoyl-CoA) (EC 4.2.1.74), encoded by WP_011895438.1 or WP_085092680.1 or WP_085093401.1 or WP_085097246.1 or WP_085098542.1 or WP_085098917.1 or WP_085099534.1 or WP_085101076.1.
- FAD + Tetradecanoyl-CoA (n-C14:0CoA) <=> FADH2 + Trans-Tetradec-2-enoyl-CoA in the cytosol. Acyl-CoA dehydrogenase (tetradecanoyl-CoA) (EC 1.3.99.3), encoded by WP_085096336.1 or WP_085096901.1 or WP_085097312.1 or WP_085097834.1 or WP_085099554.1 or WP_085099557.1 or WP_085101100.1.
- Tetradecenoyl-CoA (n-C14:1CoA) <=> Trans-Tetradec-2-enoyl-CoA in the cytosol. 3-cis-2-trans-enoyl-CoA isomerase (EC 5.3.3.8), encoded by WP_011895438.1 or WP_085093401.1 or WP_085097246.1 or WP_085098542.1 or WP_085098917.1 or WP_085099534.1.
- (S)-3-Hydroxytetradecanoyl-CoA + NAD+ => 3-Oxotetradecanoyl-CoA + H+ + NADH in the cytosol. 3-hydroxyacyl-CoA dehydrogenase (3-oxotetradecanoyl-CoA) (EC 1.1.1.35), encoded by WP_085096898.1.
- Acetyl-CoA + Tetradecanoyl-CoA (n-C14:0CoA) <=> 3-Oxohexadecanoyl-CoA + CoA in the cytosol. Acetyl-CoA C-acyltransferase (tetradecanoyl-CoA) (r) (EC 2.3.1.9), encoded by WP_085092683.1 or WP_085093427.1 or WP_085097306.1 or WP_085099881.1 or WP_085101054.1.
- 3-Oxohexadecanoyl-CoA + H+ + NADH <=> (S)-3-Hydroxyhexadecanoyl-CoA + NAD+ in the cytosol. 3-hydroxyacyl-CoA dehydrogenase (3-oxohexadecanoyl-CoA) (EC 1.1.1.35), encoded by WP_085099035.1.
- (S)-3-Hydroxyhexadecanoyl-CoA <=> H2O + Trans-Hexadec-2-enoyl-CoA in the cytosol. 3-hydroxyacyl-CoA dehydratase (3-hydroxyhexadecanoyl-CoA) (EC 4.2.1.74), encoded by WP_011895438.1 or WP_085092680.1 or WP_085093401.1 or WP_085097246.1 or WP_085098542.1 or WP_085098917.1 or WP_085099534.1 or WP_085101076.1.
- FAD + Palmitoyl-CoA (n-C16:0CoA) <=> FADH2 + Trans-Hexadec-2-enoyl-CoA in the cytosol. Acyl-CoA dehydrogenase (hexadecanoyl-CoA) (EC 1.3.99.3), encoded by WP_085096336.1 or WP_085096901.1 or WP_085097312.1 or WP_085097834.1 or WP_085099554.1 or WP_085099557.1 or WP_085101100.1.
- Hexadecenoyl-CoA (n-C16:1CoA) <=> Trans-Hexadec-2-enoyl-CoA in the cytosol. 3-cis-2-trans-enoyl-CoA isomerase (EC 5.3.3.8), encoded by WP_011895438.1 or WP_085093401.1 or WP_085097246.1 or WP_085098542.1 or WP_085098917.1 or WP_085099534.1.
- (S)-3-Hydroxyhexadecanoyl-CoA + NAD+ => 3-Oxohexadecanoyl-CoA + H+ + NADH in the cytosol. 3-hydroxyacyl-CoA dehydrogenase (3-oxohexadecanoyl-CoA) (EC 1.1.1.35), encoded by WP_085096898.1.
- Acetyl-CoA + ATP + Bicarbonate => ADP + H+ + Malonyl-CoA + Phosphate in the cytosol. Acetyl-CoA carboxylase (EC 6.4.1.2), encoded by (WP_085095171.1 and WP_085095622.1) or (WP_085095259.1 and WP_085095261.1) or (WP_085095259.1 and WP_085098915.1).
- Acyl carrier protein + Malonyl-CoA <=> CoA + Malonyl-[acyl-carrier protein] in the cytosol. Malonyl-CoA-ACP transacylase (EC 2.3.1.86), encoded by WP_085100691.1.
- Dodecanoyl-CoA (n-C12:0CoA) + FAD => Trans-Dodec-2-enoyl-CoA + FADH2 in the cytosol. Acyl-CoA dehydrogenase (dodecanoyl-CoA) (EC 1.3.99.3), encoded by WP_085096336.1 or WP_085096901.1 or WP_085097312.1 or WP_085097834.1 or WP_085099554.1 or WP_085099557.1 or WP_085101100.1.
- (S)-3-Hydroxydodecanoyl-CoA <=> Trans-Dodec-2-enoyl-CoA + H2O in the cytosol. 3-hydroxyacyl-CoA dehydratase (3-hydroxydodecanoyl-CoA) (EC 4.2.1.74), encoded by WP_011895438.1 or WP_085092680.1 or WP_085093401.1 or WP_085097246.1 or WP_085098542.1 or WP_085098917.1 or WP_085099534.1.
- FAD + Stearoyl-CoA (n-C18:0CoA) <=> FADH2 + Trans-Octadec-2-enoyl-CoA in the cytosol. Acyl-CoA dehydrogenase (octadecanoyl-CoA), encoded by WP_085096336.1 or WP_085096901.1 or WP_085097312.1 or WP_085097834.1 or WP_085099554.1 or WP_085099557.1 or WP_085101100.1.
- Octadecenoyl-CoA (n-C18:1CoA) <=> Trans-Octadec-2-enoyl-CoA in the cytosol. 3-cis-2-trans-enoyl-CoA isomerase (EC 5.3.3.8), encoded by WP_011895438.1 or WP_085093401.1 or WP_085097246.1 or WP_085098542.1 or WP_085098917.1 or WP_085099534.1.
- (S)-3-Hydroxyoctadecanoyl-CoA <=> H2O + Trans-Octadec-2-enoyl-CoA in the cytosol. 3-hydroxyacyl-CoA dehydratase (3-hydroxyoctadecanoyl-CoA) (EC 4.2.1.134), encoded by WP_011895438.1 or WP_085093401.1 or WP_085097246.1 or WP_085098542.1 or WP_085098917.1 or WP_085099534.1.
- 3-Oxooctadecanoyl-CoA + H+ + NADH <=> (S)-3-Hydroxyoctadecanoyl-CoA + NAD+ in the cytosol. 3-hydroxyacyl-CoA dehydrogenase (3-oxooctadecanoyl-CoA), peroxisomal (EC 1.1.1.35), encoded by WP_085099035.1.
- 3-Oxododecanoyl-CoA + CoA => Acetyl-CoA + Decanoyl-CoA (n-C10:0CoA) in the cytosol. Acetyl-CoA C-acyltransferase (decanoyl-CoA) (r) (EC 2.3.1.9), encoded by WP_085092683.1 or WP_085093427.1 or WP_085097306.1 or WP_085099881.1 or WP_085101054.1.
- 3-Oxododecanoyl-CoA + H+ + NADH <=> (S)-3-Hydroxydodecanoyl-CoA + NAD+ in the cytosol. 3-hydroxyacyl-CoA dehydrogenase (3-oxododecanoyl-CoA) (EC 1.1.1.35), encoded by WP_085099035.1.
- (S)-3-Hydroxydodecanoyl-CoA + NAD+ => 3-Oxododecanoyl-CoA + H+ + NADH in the cytosol. 3-hydroxyacyl-CoA dehydrogenase (3-oxododecanoyl-CoA) (EC 1.1.1.35), encoded by WP_085096898.1.